MapMan bin: Protein modification > glycosylation > O-linked glycosylation > serine/threonine O-linked glycosylation
Species: Secale cereale
Database: MapMan bin assignment (PLAZA 5.0)
Identifier: 18.1.2.2
Parent bin: Protein modification > glycosylation > O-linked glycosylation
Child terms with annotated genes: Protein modification > glycosylation > O-linked glycosylation > serine/threonine O-linked glycosylation > O-fucosyltransferase (SPY) (1); Protein modification > glycosylation > O-linked glycosylation > serine/threonine O-linked glycosylation > N-acetylglucosamine transferase (SEC) (1); Protein modification > glycosylation > O-linked glycosylation > serine/threonine O-linked glycosylation > O-fucosyltransferase (OFT1) (2)

Protein modification > glycosylation > O-linked glycosylation > serine/threonine O-linked glycosylation > O-fucosyltransferase (SPY) (1):
GWHGASIY031000

Protein modification > glycosylation > O-linked glycosylation > serine/threonine O-linked glycosylation > N-acetylglucosamine transferase (SEC) (1):
GWHGASIY008563

Protein modification > glycosylation > O-linked glycosylation > serine/threonine O-linked glycosylation > O-fucosyltransferase (OFT1) (2):
GWHGASIY021886, GWHGASIY031348
